Organism: Staphylococcus simiae CCM 7213 = CCUG 51256. Proteins placed by automatic annotation (unreviewed entries).

Other members. Genes: SS7213T_00414 (G5JF89), SS7213T_10474 (G5JKT3)

Pathway: sucrose metabolism (glycan biosynthesis) in Staphylococcus simiae CCM 7213 = CCUG 51256.
